Pathway: Ubiquinone and other terpenoid-quinone biosynthesis - Serratia rhizosphaerae
KEGG pathway srhz00130
Organism: Serratia rhizosphaerae (Prokaryotes > Bacteria > Enterobacteria > Serratia)
Derived from the reference map by orthology, which does not show that the pathway is active here.
Class: Metabolism > Metabolism of cofactors and vitamins

Menaquinone biosynthesis, chorismate (+ polyprenyl-PP) => menaquinol (module M00116, complete in this genome):
1) Chorismate <=> Isochorismate (R01717, EC 5.4.4.2). Catalysed by isochorismate synthase: FO014_17290; menaquinone-specific isochorismate synthase: menF (FO014_17955).
2) Isochorismate => 2-Succinyl-5-enolpyruvyl-6-hydroxy-3-cyclohexene-1-carboxylate. Isochorismate + 2-Oxoglutarate <=> 2-Succinyl-5-enolpyruvyl-6-hydroxy-3-cyclohexene-1-carboxylate + CO2 (R08165, EC 2.2.1.9). Catalysed by 2-succinyl-5-enolpyruvyl-6-hydroxy-3-cyclohexene-1-carboxylate synthase: menD (FO014_17960).
3) 2-Succinyl-5-enolpyruvyl-6-hydroxy-3-cyclohexene-1-carboxylate => (1R,6R)-6-Hydroxy-2-succinylcyclohexa-2,4-diene-1-carboxylate. 2-Succinyl-5-enolpyruvyl-6-hydroxy-3-cyclohexene-1-carboxylate <=> (1R,6R)-6-Hydroxy-2-succinylcyclohexa-2,4-diene-1-carboxylate + Pyruvate (R08166, EC 4.2.99.20). Catalysed by 2-succinyl-6-hydroxy-2,4-cyclohexadiene-1-carboxylate synthase: menH (FO014_17965).
4) (1R,6R)-6-Hydroxy-2-succinylcyclohexa-2,4-diene-1-carboxylate => 2-Succinylbenzoate. 2-Succinylbenzoate + H2O <=> (1R,6R)-6-Hydroxy-2-succinylcyclohexa-2,4-diene-1-carboxylate (R04031, EC 4.2.1.113). Catalysed by o-succinylbenzoate synthase: menC (FO014_17975).
5) 2-Succinylbenzoate => 2-Succinylbenzoyl-CoA. ATP + 2-Succinylbenzoate + CoA <=> AMP + Diphosphate + 2-Succinylbenzoyl-CoA (R04030, EC 6.2.1.26). Catalysed by o-succinylbenzoate---CoA ligase: menE (FO014_17980).
6) 2-Succinylbenzoyl-CoA <=> 1,4-Dihydroxy-2-naphthoyl-CoA. 2-Succinylbenzoyl-CoA <=> 1,4-Dihydroxy-2-naphthoyl-CoA + H2O (R07263, EC 4.1.3.36). Catalysed by naphthoate synthase: menB (FO014_17970).
7) 1,4-Dihydroxy-2-naphthoyl-CoA => 1,4-Dihydroxy-2-naphthoate. 1,4-Dihydroxy-2-naphthoyl-CoA + H2O <=> 1,4-Dihydroxy-2-naphthoate + CoA (R07262, EC 3.1.2.28). Catalysed by 1,4-dihydroxy-2-naphthoyl-CoA hydrolase: menI (FO014_23320).
8) 1,4-Dihydroxy-2-naphthoate + all-trans-Polyprenyl diphosphate => Demethylmenaquinol. all-trans-Polyprenyl diphosphate + 1,4-Dihydroxy-2-naphthoate <=> Demethylmenaquinol + Diphosphate + CO2 (R10757, EC 2.5.1.74). Catalysed by 1,4-dihydroxy-2-naphthoate polyprenyltransferase: FO014_10720.
9) Demethylmenaquinol => Menaquinol. Demethylmenaquinol + S-Adenosyl-L-methionine <=> Menaquinol + S-Adenosyl-L-homocysteine (R09736, EC 2.1.1.163). Catalysed by demethylmenaquinone methyltransferase / 2-methoxy-6-polyprenyl-1,4-benzoquinol methylase: ubiE (FO014_08780).

Ubiquinone biosynthesis, prokaryotes, chorismate (+ polyprenyl-PP) => ubiquinol (module M00117, complete in this genome):
1) Chorismate <=> 4-Hydroxybenzoate. 4-Hydroxybenzoate + Pyruvate <=> Chorismate (R01302, EC 4.1.3.40). Catalysed by chorismate lyase: ubiC (FO014_12035).
2) 4-Hydroxybenzoate + all-trans-Polyprenyl diphosphate => 4-Hydroxy-3-polyprenylbenzoate. all-trans-Polyprenyl diphosphate + 4-Hydroxybenzoate <=> 4-Hydroxy-3-polyprenylbenzoate + Diphosphate (R05000, EC 2.5.1.39). Catalysed by 4-hydroxybenzoate polyprenyltransferase: FO014_12040.
3) 4-Hydroxy-3-polyprenylbenzoate => 2-Polyprenylphenol. 2-Polyprenylphenol + CO2 <=> 4-Hydroxy-3-polyprenylbenzoate (R04985, EC 4.1.1.98). Catalysed by 4-hydroxy-3-polyprenylbenzoate decarboxylase: ubiD (FO014_08730); flavin prenyltransferase: FO014_17725.
4) 2-Polyprenylphenol => 2-Polyprenyl-6-hydroxyphenol. 2-Polyprenylphenol + NADPH + H+ + Oxygen <=> 2-Polyprenyl-6-hydroxyphenol + NADP+ + H2O (R08768, EC 1.14.13.240). Catalysed by 2-polyprenylphenol 6-hydroxylase: ubiI (FO014_15050).
5) 2-Polyprenyl-6-hydroxyphenol => 2-Polyprenyl-6-methoxyphenol. 2-Polyprenyl-6-hydroxyphenol + S-Adenosyl-L-methionine <=> 2-Polyprenyl-6-methoxyphenol + S-Adenosyl-L-homocysteine (R08769, EC 2.1.1.222). Catalysed by 2-polyprenyl-6-hydroxyphenyl methylase / 3-demethylubiquinone-9 3-methyltransferase: ubiG (FO014_18025).
6) 2-Polyprenyl-6-methoxyphenol => 2-Methoxy-6-all-trans-polyprenyl-1,4-benzoquinol. 2-Polyprenyl-6-methoxyphenol + Oxygen <=> 2-Methoxy-6-all-trans-polyprenyl-1,4-benzoquinol + H2O (R12658, EC 1.14.13.-). Catalysed by 2-octaprenyl-6-methoxyphenol hydroxylase: ubiH (FO014_15045).
7) 2-Methoxy-6-all-trans-polyprenyl-1,4-benzoquinol => 5-Methoxy-2-methyl-3-(all-trans-polyprenyl)benzene-1,4-diol. S-Adenosyl-L-methionine + 2-Methoxy-6-all-trans-polyprenyl-1,4-benzoquinol <=> S-Adenosyl-L-homocysteine + 5-Methoxy-2-methyl-3-(all-trans-polyprenyl)benzene-1,4-diol (R09737, EC 2.1.1.201). Catalysed by demethylmenaquinone methyltransferase / 2-methoxy-6-polyprenyl-1,4-benzoquinol methylase: ubiE.
8) 5-Methoxy-2-methyl-3-(all-trans-polyprenyl)benzene-1,4-diol => 3-Demethylubiquinol. 5-Methoxy-2-methyl-3-(all-trans-polyprenyl)benzene-1,4-diol + Reduced acceptor + Oxygen <=> 3-Demethylubiquinol + Acceptor + H2O (R12067, EC 1.14.99.60). Catalysed by 3-demethoxyubiquinol 3-hydroxylase: ubiF (FO014_04260).
9) 3-Demethylubiquinol => Ubiquinol. S-Adenosyl-L-methionine + 3-Demethylubiquinol <=> S-Adenosyl-L-homocysteine + Ubiquinol (R12657, EC 2.1.1.64). Catalysed by 2-polyprenyl-6-hydroxyphenyl methylase / 3-demethylubiquinone-9 3-methyltransferase: ubiG.

Ubiquinone biosynthesis, O2-independent, prokaryotes, chorismate (+ polyprenyl-PP) => ubiquinol (module M00989, complete in this genome):
1) Chorismate <=> 4-Hydroxybenzoate. Reaction R01302 (ubiC), as in step 1 of module M00117.
2) 4-Hydroxybenzoate + all-trans-Polyprenyl diphosphate => 4-Hydroxy-3-polyprenylbenzoate. Reaction R05000 (FO014_12040), as in step 2 of module M00117.
3) 4-Hydroxy-3-polyprenylbenzoate => 2-Polyprenylphenol. Reaction R04985 (ubiD, FO014_17725), as in step 3 of module M00117.
4) 2-Polyprenylphenol => 2-Polyprenyl-6-hydroxyphenol. 2-Polyprenylphenol + Prephenate + Acceptor <=> 2-Polyprenyl-6-hydroxyphenol + Phenylpyruvate + CO2 + Reduced acceptor (R13439, EC 1.97.1.15). Catalysed by 2-(all-trans-polyprenyl)phenol 6-hydroxylase (prephenate) UbiU: FO014_07865; 2-(all-trans-polyprenyl)phenol 6-hydroxylase (prephenate) UbiV: FO014_07870.
5) 2-Polyprenyl-6-hydroxyphenol => 2-Polyprenyl-6-methoxyphenol. Reaction R08769 (ubiG), as in step 5 of module M00117.
6) 2-Polyprenyl-6-methoxyphenol => 2-Methoxy-6-all-trans-polyprenyl-1,4-benzoquinol. 2-Polyprenyl-6-methoxyphenol + Prephenate + Acceptor <=> 2-Methoxy-6-all-trans-polyprenyl-1,4-benzoquinol + Phenylpyruvate + CO2 + Reduced acceptor (R13440, EC 1.97.1.15). Catalysed by 2-(all-trans-polyprenyl)phenol 6-hydroxylase (prephenate) UbiU: FO014_07865; 2-(all-trans-polyprenyl)phenol 6-hydroxylase (prephenate) UbiV: FO014_07870.
7) 2-Methoxy-6-all-trans-polyprenyl-1,4-benzoquinol => 5-Methoxy-2-methyl-3-(all-trans-polyprenyl)benzene-1,4-diol. Reaction R09737 (ubiE), as in step 7 of module M00117.
8) 5-Methoxy-2-methyl-3-(all-trans-polyprenyl)benzene-1,4-diol => 3-Demethylubiquinol. 5-Methoxy-2-methyl-3-(all-trans-polyprenyl)benzene-1,4-diol + Prephenate + Acceptor <=> 3-Demethylubiquinol + Phenylpyruvate + CO2 + Reduced acceptor (R13441, EC 1.97.1.15). Catalysed by 2-(all-trans-polyprenyl)phenol 6-hydroxylase (prephenate) UbiU: FO014_07865; 2-(all-trans-polyprenyl)phenol 6-hydroxylase (prephenate) UbiV: FO014_07870.
9) 3-Demethylubiquinol => Ubiquinol. Reaction R12657 (ubiG), as in step 9 of module M00117.

Further reactions:
Phylloquinone => Phylloquinol. Phylloquinone + NADH + H+ <=> Phylloquinol + NAD+ (R03816, EC 1.6.5.2). Catalysed by NAD(P)H dehydrogenase (quinone): FO014_13240, FO014_13935.
Links 2-Polyprenyl-3-methyl-6-methoxy-1,4-benzoquinone and 2-Polyprenyl-3-methyl-5-hydroxy-6-methoxy-1,4-benzoquinone. 2-Polyprenyl-3-methyl-6-methoxy-1,4-benzoquinone + Reduced acceptor + Oxygen <=> 2-Polyprenyl-3-methyl-5-hydroxy-6-methoxy-1,4-benzoquinone + Acceptor + H2O (R08775, EC 1.14.13.-). Catalysed by 3-demethoxyubiquinol 3-hydroxylase: ubiF.
Menaquinone => Menaquinol. Menaquinone + H+ + NADH <=> Menaquinol + NAD+ (R02964, EC 1.6.5.2). Catalysed by NAD(P)H dehydrogenase (quinone): FO014_13240, FO014_13935.
2-Polyprenyl-6-methoxyphenol + Oxygen <=> 2-Polyprenyl-6-methoxy-1,4-benzoquinone + H2O (R08773, EC 1.14.13.-). Catalysed by 2-octaprenyl-6-methoxyphenol hydroxylase: ubiH.
2-Polyprenyl-6-methoxy-1,4-benzoquinone + S-Adenosyl-L-methionine <=> 2-Polyprenyl-3-methyl-6-methoxy-1,4-benzoquinone + S-Adenosyl-L-homocysteine (R08774). Catalysed by demethylmenaquinone methyltransferase / 2-methoxy-6-polyprenyl-1,4-benzoquinol methylase: ubiE.

Other genes on the map:
FO014_07860: SCP2 domain-containing protein [K24843]

Modules complete in this genome:
Menaquinone biosynthesis, chorismate (+ polyprenyl-PP) => menaquinol (M00116)
Ubiquinone biosynthesis, prokaryotes, chorismate (+ polyprenyl-PP) => ubiquinol (M00117)
Ubiquinone biosynthesis, O2-independent, prokaryotes, chorismate (+ polyprenyl-PP) => ubiquinol (M00989)
